Protoporphyrin-IX biosynthesis in Pseudoalteromonas piscicida

Class: Porphyrin-containing compound metabolism. Proteins placed by automatic annotation (unreviewed entries).

Sub-pathway: 5-aminolevulinate from L-glutamyl-tRNA(Glu)
Step 1 of 2: glutamyl-tRNA reductase (EC 1.2.1.70). Genes: hemA (CEX98_14405, A0A2A5JNJ2)
  (S)-4-amino-5-oxopentanoate + tRNA(Glu) + NADP(+) = L-glutamyl-tRNA(Glu) + NADPH + H(+) [RHEA:12344]
Step 2 of 2: glutamate-1-semialdehyde 2,1-aminomutase (EC 5.4.3.8). Genes: hemL (CEX98_09255, A0A2A5JRA5)
  (S)-4-amino-5-oxopentanoate = 5-aminolevulinate [RHEA:14265]

Sub-pathway: coproporphyrinogen-III from 5-aminolevulinate
Step 1 of 4: porphobilinogen synthase (EC 4.2.1.24). Genes: CEX98_15940 (A0A2A5JNC9)
  2 5-aminolevulinate = porphobilinogen + 2 H2O + H(+) [RHEA:24064]
Step 2 of 4: hydroxymethylbilane synthase (EC 2.5.1.61). Genes: hemC (CEX98_19345, A0A2A5JKV7)
  4 porphobilinogen + H2O = hydroxymethylbilane + 4 NH4(+) [RHEA:13185]
Step 4 of 4: uroporphyrinogen decarboxylase (EC 4.1.1.37). Genes: hemE (CEX98_11585, A0A2A5JQJ2)
  uroporphyrinogen III + 4 H(+) = coproporphyrinogen III + 4 CO2 [RHEA:19865]

Sub-pathway: protoporphyrinogen-IX from coproporphyrinogen-III (AdoMet route)
Step 1 of 1: coproporphyrinogen dehydrogenase (EC 1.3.98.3). Genes: hemN (CEX98_01935, A0A2A5JVL0)
  coproporphyrinogen III + 2 S-adenosyl-L-methionine = protoporphyrinogen IX + 2 5'-deoxyadenosine + 2 L-methionine + 2 CO2 [RHEA:15425]

Sub-pathway: protoporphyrinogen-IX from coproporphyrinogen-III (O2 route)
Step 1 of 1: coproporphyrinogen oxidase (EC 1.3.3.3). Genes: hemF (CEX98_18170, A0A2A5JLD3)
  coproporphyrinogen III + O2 + 2 H(+) = protoporphyrinogen IX + 2 CO2 + 2 H2O [RHEA:18257]

Sub-pathway: protoporphyrin-IX from protoporphyrinogen-IX
Step 1 of 1. Genes: CEX98_09265 (A0A2A5JR99)
  protoporphyrinogen IX + 3 A = protoporphyrin IX + 3 AH2 [RHEA:62000]
